Receptor: ACVRL1
Organism: Bos taurus

Ligands in cell-cell communication lists:
BMP10: listed by ConnectomeDB2025; inferred from the human pair; PMID 17068149, 22718755, 32238803
BMP6: listed by ConnectomeDB2025; inferred from the human pair; PMID 10504300
GDF2: listed by ConnectomeDB2025; inferred from the human pair; PMID 15851468, 17068149, 17311849, 19956691, 22718755, 23029472, 32238803
GDF9 (Growth/differentiation factor 9): listed by ConnectomeDB2025; inferred from the human pair; PMID 14684852
TGFB1 (Transforming growth factor beta-1 proprotein): listed by ConnectomeDB2025; inferred from the human pair; PMID 10716993
TGFB3: listed by ConnectomeDB2025; inferred from the human pair; PMID 10187774